Betaine biosynthesis via choline pathway in Pseudoalteromonas porphyrae

Class: Amine and polyamine biosynthesis. Proteins placed by automatic annotation (unreviewed entries).

Sub-pathway: betaine aldehyde from choline (cytochrome c reductase route)
Step 1 of 1: choline dehydrogenase (EC 1.1.99.1). Genes: ADS77_07830 (A0A0N1MV71)
  choline + A = betaine aldehyde + AH2 [RHEA:17433]

Not placed at a step:
Other members. Genes: betI (ADS77_07820, A0A0N1EMU8)
